L-phenylalanine biosynthesis in Hymenobacter psychrophilus

Class: Amino-acid biosynthesis. Proteins placed by automatic annotation (unreviewed entries).

Sub-pathway: phenylpyruvate from prephenate
Step 1 of 1: prephenate dehydratase (EC 4.2.1.51). Genes: SAMN04488069_10845 (A0A1H3JEX8)
  prephenate + H(+) = 3-phenylpyruvate + CO2 + H2O [RHEA:21648]
